L-leucine biosynthesis in Alkalihalobacillus alcalophilus ATCC 27647 = CGMCC 1.3604

Class: Amino-acid biosynthesis. Proteins placed by automatic annotation (unreviewed entries).

Sub-pathway: L-leucine from 3-methyl-2-oxobutanoate
Step 1 of 4: 2-isopropylmalate synthase (EC 2.3.3.13). Genes: leuA (BALCAV_0209030, A0A094YVX2)
  3-methyl-2-oxobutanoate + acetyl-CoA + H2O = (2S)-2-isopropylmalate + CoA + H(+) [RHEA:21524]
Step 2 of 4: 3-isopropylmalate dehydratase (EC 4.2.1.33). Genes: leuD (BALCAV_0206120, A0A094WMK7), leuC (BALCAV_0206125, A0A094YX46)
  (2R,3S)-3-isopropylmalate = (2S)-2-isopropylmalate [RHEA:32287]
Step 3 of 4: 3-isopropylmalate dehydrogenase (EC 1.1.1.85). Genes: leuB (BALCAV_0206130, A0A094WPZ1)
  (2R,3S)-3-isopropylmalate + NAD(+) = 4-methyl-2-oxopentanoate + CO2 + NADH [RHEA:32271]
Step 4 of 4: branched-chain-amino-acid transaminase (EC 2.6.1.42). Genes: BALCAV_0202735 (A0A094XIV8)
  L-leucine + 2-oxoglutarate = 4-methyl-2-oxopentanoate + L-glutamate [RHEA:18321]
  L-valine + 2-oxoglutarate = 3-methyl-2-oxobutanoate + L-glutamate [RHEA:24813]
  L-isoleucine + 2-oxoglutarate = (S)-3-methyl-2-oxopentanoate + L-glutamate [RHEA:24801]
